Organism: Lonicera japonica
Source: MapMan bin assignment (PLAZA 5.0)

Component APC3 (1):
Lj1C1172G8

Component APC6 (1):
Lj8A148G34

Component APC7 (1):
Lj6C671G13

Component APC8 (1):
Lj9A454G67

MapMan bin: Cell cycle organisation > mitosis and meiosis > metaphase to anaphase transition > Anaphase-Promoting Complex/Cyclosome (APC/C)-dependent ubiquitination > APC/C E3 ubiquitin protein ligase complex > arc lamp subcomplex
Identifier: 13.3.3.1.1.2
Parent bin: Cell cycle organisation > mitosis and meiosis > metaphase to anaphase transition > Anaphase-Promoting Complex/Cyclosome (APC/C)-dependent ubiquitination > APC/C E3 ubiquitin protein ligase complex
Child terms with annotated genes: Cell cycle organisation > mitosis and meiosis > metaphase to anaphase transition > Anaphase-Promoting Complex/Cyclosome (APC/C)-dependent ubiquitination > APC/C E3 ubiquitin protein ligase complex > arc lamp subcomplex > component APC3 (1); Cell cycle organisation > mitosis and meiosis > metaphase to anaphase transition > Anaphase-Promoting Complex/Cyclosome (APC/C)-dependent ubiquitination > APC/C E3 ubiquitin protein ligase complex > arc lamp subcomplex > component APC6 (1); Cell cycle organisation > mitosis and meiosis > metaphase to anaphase transition > Anaphase-Promoting Complex/Cyclosome (APC/C)-dependent ubiquitination > APC/C E3 ubiquitin protein ligase complex > arc lamp subcomplex > component APC7 (1); Cell cycle organisation > mitosis and meiosis > metaphase to anaphase transition > Anaphase-Promoting Complex/Cyclosome (APC/C)-dependent ubiquitination > APC/C E3 ubiquitin protein ligase complex > arc lamp subcomplex > component APC8 (1)
